Bacteriochlorophyll biosynthesis (light-independent) in Marinibacterium profundimaris

Class: Porphyrin-containing compound metabolism. Proteins placed by automatic annotation (unreviewed entries).

Member: ferredoxin:protochlorophyllide reductase (ATP-dependent) (EC 1.3.7.7). Genes: chlL (ATO3_16720, A0A225NFH5), bchN (ATO3_16735, A0A225NFI3), bchB (ATO3_16730, A0A225NFQ2)
  chlorophyllide a + oxidized 2[4Fe-4S]-[ferredoxin] + 2 ADP + 2 phosphate = protochlorophyllide a + reduced 2[4Fe-4S]-[ferredoxin] + 2 ATP + 2 H2O [RHEA:28202]
Member: magnesium-protoporphyrin IX monomethyl ester (oxidative) cyclase (EC 1.14.13.81). Genes: acsF (ATO3_16685, A0A225NJI9)
  Mg-protoporphyrin IX 13-monomethyl ester + 3 NADPH + 3 O2 + 2 H(+) = 3,8-divinyl protochlorophyllide a + 3 NADP(+) + 5 H2O [RHEA:33235]
